L-proline biosynthesis in Klebsiella pneumoniae subsp. pneumoniae HS11286

Class: Amino-acid biosynthesis. Proteins placed by automatic annotation (unreviewed entries).

Sub-pathway: L-glutamate 5-semialdehyde from L-glutamate
Step 1 of 2: glutamate 5-kinase (EC 2.7.2.11). Genes: proB (KPHS_10150, A0A0H3GK38)
  L-glutamate + ATP = L-glutamyl 5-phosphate + ADP [RHEA:14877]
Step 2 of 2: glutamate-5-semialdehyde dehydrogenase (EC 1.2.1.41). Genes: proA (KPHS_10140, A0A0H3GNT9)
  L-glutamate 5-semialdehyde + phosphate + NADP(+) = L-glutamyl 5-phosphate + NADPH + H(+) [RHEA:19541]

Sub-pathway: L-proline from L-glutamate 5-semialdehyde
Step 1 of 1: pyrroline-5-carboxylate reductase (EC 1.5.1.2). Genes: proC (KPHS_10670, A0A0H3GIZ4)
  L-proline + NAD(+) = (S)-1-pyrroline-5-carboxylate + NADH + 2 H(+) [RHEA:14105]
  L-proline + NADP(+) = (S)-1-pyrroline-5-carboxylate + NADPH + 2 H(+) [RHEA:14109]
